Carotenoid biosynthesis - Bacillus altitudinis
KEGG pathway balt00906
Organism: Bacillus altitudinis (Prokaryotes > Bacteria > Bacilli > Bacillus)
Genes are placed on KEGG's reference pathway by orthology. The organism may not use every step.
Class: Metabolism > Metabolism of terpenoids and polyketides

Staphyloxanthin biosynthesis, bacteria, farnesyl-PP => staphyloxanthin (module M01038, partly present)
Step 1: trans,trans-Farnesyl diphosphate => Presqualene diphosphate. 2 trans,trans-Farnesyl diphosphate <=> Diphosphate + Presqualene diphosphate (R00702, EC 2.5.1.96). Catalysed by 4,4'-diapophytoene synthase: CFN77_05410.
Step 2: Presqualene diphosphate => 4,4'-Diapophytoene. Presqualene diphosphate <=> 4,4'-Diapophytoene + Diphosphate (R09793, EC 2.5.1.96). Catalysed by 4,4'-diapophytoene synthase: CFN77_05410.
Step 3: 4,4'-Diapophytoene => 4,4'-Diaponeurosporene. 4,4'-Diapophytoene + 3 FAD <=> 4,4'-Diaponeurosporene + 3 FADH2 (R07653, EC 1.3.8.2). Catalysed by 4,4'-diapophytoene desaturase: crtI (CFN77_05400).
Step 4: 4,4'-Diaponeurosporene => 4,4'-Diaponeurosporen-4-al. 4,4'-Diaponeurosporene + 2 Reduced acceptor + 2 Oxygen <=> 4,4'-Diaponeurosporen-4-al + 2 Acceptor + 3 H2O (R09727, EC 1.14.99.44). Catalysed by diapolycopene oxygenase: crtI (CFN77_14445).
Step 5: 4,4'-Diaponeurosporen-4-al => 4,4'-Diaponeurosporenic acid. 4,4'-Diaponeurosporen-4-al + Reduced acceptor + Oxygen <=> 4,4'-Diaponeurosporenic acid + Acceptor + H2O (R09728, EC 1.2.99.-). Catalysed by diapolycopene oxygenase: crtI.
Step 6: 4,4'-Diaponeurosporenic acid => Glucosyl-4,4'-diaponeurosporenoate. Reaction R07655. No gene is listed for this step.
Step 7: Glucosyl-4,4'-diaponeurosporenoate => Staphyloxanthin. Reaction R07656. No gene is listed for this step.

Further reactions
- 15-cis-Phytoene => all-trans-Phytofluene. 15-cis-Phytoene + Acceptor <=> all-trans-Phytofluene + Reduced acceptor (R09692, EC 1.3.99.28, 1.3.99.29, 1.3.99.31). Catalysed by phytoene desaturase: crtI (CFN77_05405).
- all-trans-Phytofluene => all-trans-zeta-Carotene. all-trans-Phytofluene + Acceptor <=> all-trans-zeta-Carotene + Reduced acceptor (R04787, EC 1.3.99.28, 1.3.99.29, 1.3.99.31). Catalysed by phytoene desaturase: crtI.
- all-trans-zeta-Carotene => all-trans-Neurosporene. all-trans-zeta-Carotene + Reduced acceptor + Oxygen <=> all-trans-Neurosporene + 2 H2O + Acceptor (R04798, EC 1.3.99.26, 1.3.99.28, 1.3.99.31). Catalysed by phytoene desaturase: crtI.
- all-trans-Neurosporene => Lycopene. all-trans-Neurosporene + Reduced acceptor + Oxygen <=> Lycopene + Acceptor + 2 H2O (R04800, EC 1.3.99.26, 1.3.99.31). Catalysed by phytoene desaturase: crtI.
- 4,4'-Diaponeurosporene => 4,4'-Diaponeurosporenic acid. 4,4'-Diaponeurosporene + 3 Reduced acceptor + 3 Oxygen <=> 4,4'-Diaponeurosporenic acid + 3 Acceptor + 4 H2O (R07654). Catalysed by diapolycopene oxygenase: crtI.
- 4,4'-Diaponeurosporene => 4,4'-Diapolycopene. 4,4'-Diaponeurosporene + FAD <=> 4,4'-Diapolycopene + FADH2 (R09746, EC 1.3.8.2). Catalysed by 4,4'-diapophytoene desaturase: crtI.
- 4,4'-Diapolycopene => 4,4'-Diapolycopenedial. 4,4'-Diapolycopene + 4 Reduced acceptor + 4 Oxygen <=> 4,4'-Diapolycopenedial + 4 Acceptor + 6 H2O (R09671, EC 1.14.99.44). Catalysed by diapolycopene oxygenase: crtI.
